Pathway: Cationic antimicrobial peptide (CAMP) resistance - Borreliella bissettii
KEGG pathway bbs01503
Organism: Borreliella bissettii (Prokaryotes > Bacteria > Spirochaetota > Borreliella)
The steps and any description are KEGG's general ones. This genome's genes are matched to them by orthology.
Only part of this genome's gene assignments is listed here.
Class: Human Diseases > Drug resistance: antimicrobial

## Genes
- BbiDN127_0634: lysM domain protein [K01448; EC 3.5.1.28]
- BbiDN127_0677: N-acetylmuramoyl-L-alanine amidase family protein [K01448; EC 3.5.1.28]
- BbiDN127_0103: protease Do family protein [K04771; EC 3.4.21.107]
